Glyoxylate and dicarboxylate metabolism - Bacillus paralicheniformis
KEGG pathway blh00630
Organism: Bacillus paralicheniformis (Prokaryotes > Bacteria > Bacilli > Bacillus)
The steps and any description are KEGG's general ones. This genome's genes are matched to them by orthology.
Class: Metabolism > Carbohydrate metabolism

[Glyoxylate cycle (module M00012, complete in this genome)]
(1) Acetyl-CoA + Oxaloacetate <=> Citrate. Citrate + CoA <=> Acetyl-CoA + H2O + Oxaloacetate (R00351, EC 2.3.3.1, 2.3.3.5). Catalysed by citrate synthase: citA (BaLi_c11150), mmgD (BaLi_c41030); 2-methylcitrate synthase: citZ (BaLi_c31430).
(2) Citrate <=> cis-Aconitate. Citrate <=> cis-Aconitate + H2O (R01325, EC 4.2.1.3). Catalysed by aconitate hydratase A / 2-methylisocitrate dehydratase: citB (BaLi_c21130).
(3) cis-Aconitate <=> Isocitrate. Isocitrate <=> cis-Aconitate + H2O (R01900, EC 4.2.1.3). Catalysed by aconitate hydratase A / 2-methylisocitrate dehydratase: citB.
(4) Isocitrate => Glyoxylate. Isocitrate <=> Succinate + Glyoxylate (R00479, EC 4.1.3.1). Catalysed by isocitrate/methylisocitrate lyase: aceA (BaLi_c41990).
(5) Acetyl-CoA + Glyoxylate <=> (S)-Malate. (S)-Malate + CoA <=> Acetyl-CoA + H2O + Glyoxylate (R00472, EC 2.3.3.9). Catalysed by malate synthase: aceB (BaLi_c42000).
(6) (S)-Malate <=> Oxaloacetate. (S)-Malate + NAD+ <=> Oxaloacetate + NADH + H+ (R00342, EC 1.1.1.37). Catalysed by malate dehydrogenase: mdh (BaLi_c31410).

[Further reactions]
Acetyl-CoA => Acetoacetyl-CoA. 2 Acetyl-CoA <=> CoA + Acetoacetyl-CoA (R00238, EC 2.3.1.9). Catalysed by acetyl-CoA C-acetyltransferase: mmgA (BaLi_c39840).
Propanoyl-CoA => (S)-Methylmalonyl-CoA. ATP + Propanoyl-CoA + HCO3- <=> ADP + Orthophosphate + (S)-Methylmalonyl-CoA (R01859, EC 6.4.1.3). Catalysed by propionyl-CoA carboxylase beta subunit: yqjD (BaLi_c26570).
Glycolate + Oxygen <=> Glyoxylate + Hydrogen peroxide (R00475, EC 1.1.3.15). Catalysed by glycolate dehydrogenase FAD-linked subunit: glcD (BaLi_c03500); glycolate dehydrogenase iron-sulfur subunit: glcF (BaLi_c03490).
Hydrogen peroxide => Oxygen. 2 Hydrogen peroxide <=> Oxygen + 2 H2O (R00009, EC 1.11.1.6). Catalysed by catalase: katX (BaLi_c41210), katA (BaLi_c41230), katE (BaLi_c41890).
Glycine => L-Serine. 5,10-Methylenetetrahydrofolate + Glycine + H2O <=> Tetrahydrofolate + L-Serine (R00945, EC 2.1.2.1). Catalysed by glycine hydroxymethyltransferase: glyA (BaLi_c39500).
Hydroxypyruvate => D-Glycerate. D-Glycerate + NAD+ <=> Hydroxypyruvate + NADH + H+ (R01388, EC 1.1.1.26, 1.1.1.81). Catalysed by glyoxylate reductase: BaLi_c34830; glyoxylate/hydroxypyruvate/2-ketogluconate reductase: yvcT (BaLi_c37210).
Hydroxypyruvate => D-Glycerate. D-Glycerate + NADP+ <=> Hydroxypyruvate + NADPH + H+ (R01392, EC 1.1.1.79, 1.1.1.81). Catalysed by glyoxylate/hydroxypyruvate/2-ketogluconate reductase: yvcT.
Glycine => Ammonia. Glycine + Tetrahydrofolate + NAD+ <=> 5,10-Methylenetetrahydrofolate + Ammonia + CO2 + NADH + H+ (R01221, EC 1.4.1.27). Catalysed by glycine cleavage system P protein (glycine dehydrogenase) subunit 1: gcvPA (BaLi_c27160); glycine cleavage system P protein (glycine dehydrogenase) subunit 2: gcvPB (BaLi_c27150); dihydrolipoyl dehydrogenase: acoL (BaLi_c09560), pdhD (BaLi_c17120), lpdV (BaLi_c26670); glycine cleavage system T protein (aminomethyltransferase): gcvT (BaLi_c27170); glycine cleavage system H protein: gcvH (BaLi_c35260).
Oxalate => Formate. Oxalate <=> Formate + CO2 (R00522, EC 4.1.1.2). Catalysed by oxalate decarboxylase: yoaN (BaLi_c33460), oxdC (BaLi_c36390).
Formate <=> CO2. Formate + NAD+ <=> H+ + CO2 + NADH (R00519, EC 1.17.1.9). Catalysed by formate dehydrogenase major subunit: yjgC (BaLi_c23000), yrhE (BaLi_c28510).
Glycolate <=> Glyoxylate. Glycolate + NADP+ <=> Glyoxylate + NADPH + H+ (R00465, EC 1.1.1.79). Catalysed by glyoxylate/hydroxypyruvate/2-ketogluconate reductase: yvcT.
Glycolate => Glyoxylate. Glycolate + Acceptor <=> Glyoxylate + Reduced acceptor (R00476, EC 1.1.99.14). Catalysed by glycolate dehydrogenase FAD-linked subunit: glcD; glycolate dehydrogenase iron-sulfur subunit: glcF.
Glycolate <=> Glyoxylate. Glycolate + NAD+ <=> Glyoxylate + NADH + H+ (R00717, EC 1.1.1.26). Catalysed by glyoxylate reductase: BaLi_c34830.
L-Glutamate => L-Glutamine. ATP + L-Glutamate + Ammonia <=> ADP + Orthophosphate + L-Glutamine (R00253, EC 6.3.1.2). Catalysed by glutamine synthetase: glnA (BaLi_c20510).
D-Glycerate => 2-Phospho-D-glycerate. D-Glycerate + ATP <=> 2-Phospho-D-glycerate + ADP (R08572, EC 2.7.1.165). Catalysed by glycerate 2-kinase: glxK (BaLi_c00190).
Acetate => Acetyl-CoA. ATP + Acetate + CoA <=> AMP + Diphosphate + Acetyl-CoA (R00235, EC 6.2.1.1). Catalysed by acetyl-CoA synthetase: acsA1 (BaLi_c22090), ytcI (BaLi_c31760), acsA2 (BaLi_c31890).
4-Hydroxy-2-oxoglutarate <=> Pyruvate + Glyoxylate (R00470, EC 4.1.3.42). Catalysed by 2-dehydro-3-deoxyphosphogluconate aldolase / (4S)-4-hydroxy-2-oxoglutarate aldolase: kdgA (BaLi_c38380), dgoA (BaLi_c40800).
N-Formylderivatives => Formate. 10-Formyltetrahydrofolate + H2O <=> Formate + Tetrahydrofolate (R00944, EC 3.5.1.10). Catalysed by formyltetrahydrofolate deformylase: purU (BaLi_c15520).
meso-Tartaric acid <=> 2-Hydroxy-3-oxosuccinate. meso-Tartaric acid + NAD+ <=> 2-Hydroxy-3-oxosuccinate + NADH + H+ (R02545, EC 1.1.1.93). Catalysed by tartrate dehydrogenase/decarboxylase / D-malate dehydrogenase: ycsA (BaLi_c37650).
(R,R)-Tartaric acid <=> 2-Hydroxy-3-oxosuccinate. (R,R)-Tartaric acid + NAD+ <=> 2-Hydroxy-3-oxosuccinate + NADH + H+ (R06180, EC 1.1.1.93). Catalysed by tartrate dehydrogenase/decarboxylase / D-malate dehydrogenase: ycsA.

[Modules complete in this genome]
Glyoxylate cycle (M00012)
Glycine cleavage system (M00621)
